Cysteine and methionine metabolism - Blastomonas fulva
KEGG pathway bfw00270
Organism: Blastomonas fulva (Prokaryotes > Bacteria > Alphaproteobacteria > Blastomonas)
The steps and any description are KEGG's general ones. This genome's genes are matched to them by orthology.
Class: Metabolism > Amino acid metabolism

Cysteine and methionine are sulfur-containing amino acids. Cysteine is synthesized from serine through different pathways in different organism groups. In bacteria and plants, cysteine is converted from serine (via acetylserine) by transfer of hydrogen sulfide. In animals, methionine-derived homocysteine is used as sulfur source and its condensation product with serine (cystathionine) is converted to cysteine. Cysteine is metabolized to pyruvate in multiple routes. Methionine is an essential amino acid, which animals cannot synthesize. In bacteria and plants, methionine is synthesized from aspartate. S-Adenosylmethionine (SAM), synthesized from methionine and ATP, is a methyl group donor in many important transfer reactions including DNA methylation for regulation of gene expression. SAM may also be used to regenerate methionine in the methionine salvage pathway.

Cysteine biosynthesis, serine => cysteine (module M00021, complete in this genome)
1. L-Serine <=> O-Acetyl-L-serine. L-Serine + Acetyl-CoA <=> O-Acetyl-L-serine + CoA (R00586, EC 2.3.1.30). Catalysed by serine O-acetyltransferase: B5J99_12700.
2. O-Acetyl-L-serine + Hydrogen sulfide => L-Cysteine. O-Acetyl-L-serine + Hydrogen sulfide <=> L-Cysteine + Acetate (R00897, EC 2.5.1.47). Catalysed by cysteine synthase: B5J99_02375, B5J99_10105.

Methionine biosynthesis, aspartate => homoserine => methionine (module M00017, partly present)
1. L-Aspartate => 4-Phospho-L-aspartate. ATP + L-Aspartate <=> ADP + 4-Phospho-L-aspartate (R00480, EC 2.7.2.4). Catalysed by aspartate kinase: B5J99_02660.
2. 4-Phospho-L-aspartate => L-Aspartate 4-semialdehyde. L-Aspartate 4-semialdehyde + Orthophosphate + NADP+ <=> 4-Phospho-L-aspartate + NADPH + H+ (R02291, EC 1.2.1.11). Catalysed by aspartate-semialdehyde dehydrogenase: B5J99_10405.
3. L-Aspartate 4-semialdehyde <=> L-Homoserine. L-Homoserine + NAD+ <=> L-Aspartate 4-semialdehyde + NADH + H+ (R01773, EC 1.1.1.3). Catalysed by homoserine dehydrogenase: B5J99_11805. Alternatively: L-Homoserine + NADP+ <=> L-Aspartate 4-semialdehyde + NADPH + H+ (R01775, EC 1.1.1.3). Catalysed by homoserine dehydrogenase: B5J99_11805.
4. L-Homoserine <=> O-Succinyl-L-homoserine. Succinyl-CoA + L-Homoserine <=> CoA + O-Succinyl-L-homoserine (R01777, EC 2.3.1.46). Catalysed by homoserine O-acetyltransferase/O-succinyltransferase: B5J99_04950, B5J99_16305.
5. O-Succinyl-L-homoserine => L-Cystathionine. Reaction R03260. No gene is listed for this step.
6. From the product of step 3: L-Homoserine => O-Phospho-L-homoserine. Reaction R01771. No gene is listed for this step.
7. O-Phospho-L-homoserine => L-Cystathionine. Reaction R13363. No gene is listed for this step.
8. L-Cystathionine => L-Homocysteine. L-Cystathionine + H2O <=> L-Homocysteine + Ammonia + Pyruvate (R01286, EC 4.4.1.13). Catalysed by cysteine-S-conjugate beta-lyase: B5J99_11450.
9. L-Homocysteine => L-Methionine. 5-Methyltetrahydrofolate + L-Homocysteine <=> Tetrahydrofolate + L-Methionine (R00946, EC 2.1.1.13). Catalysed by 5-methyltetrahydrofolate--homocysteine methyltransferase: B5J99_03395, B5J99_03400. Alternatively: 5-Methyltetrahydropteroyltri-L-glutamate + L-Homocysteine <=> Tetrahydropteroyltri-L-glutamate + L-Methionine (R04405, EC 2.1.1.14). Catalysed by 5-methyltetrahydropteroyltriglutamate--homocysteine methyltransferase: B5J99_07160, B5J99_12220.

Methionine degradation (module M00035, partly present)
1. L-Methionine => S-Adenosyl-L-methionine. Orthophosphate + Diphosphate + S-Adenosyl-L-methionine <=> ATP + L-Methionine + H2O (R00177, EC 2.5.1.6). Catalysed by S-adenosylmethionine synthetase: B5J99_04770.
2. S-Adenosyl-L-methionine => S-Adenosyl-L-homocysteine. Reaction R04858. No gene is listed for this step.
3. S-Adenosyl-L-homocysteine => L-Homocysteine. S-Adenosyl-L-homocysteine + H2O <=> Adenosine + L-Homocysteine (R00192, EC 3.13.2.1). Catalysed by adenosylhomocysteinase: B5J99_15875.
4. L-Serine + L-Homocysteine => L-Cystathionine. Reaction R01290. No gene is listed for this step.

Further reactions
- 5'-Methylthioadenosine => S-Methyl-5-thio-D-ribose 1-phosphate. 5'-Methylthioadenosine + Orthophosphate <=> Adenine + S-Methyl-5-thio-D-ribose 1-phosphate (R01402, EC 2.4.2.28). Catalysed by 5'-methylthioadenosine phosphorylase: B5J99_16940; purine-nucleoside/S-methyl-5'-thioadenosine phosphorylase / adenosine deaminase: B5J99_04050.
- 4-Methylthio-2-oxobutanoic acid => L-Methionine. 4-Methylthio-2-oxobutanoic acid + L-Glutamate <=> L-Methionine + 2-Oxoglutarate (R07396, EC 2.6.1.57). Catalysed by aromatic-amino-acid transaminase: B5J99_03425.
- L-Methionine => Methanethiol. L-Methionine + H2O <=> Methanethiol + Ammonia + 2-Oxobutanoate (R00654, EC 4.4.1.11). Catalysed by methionine-gamma-lyase: B5J99_04060.
- L-Homoserine => O-Acetyl-L-homoserine. Acetyl-CoA + L-Homoserine <=> CoA + O-Acetyl-L-homoserine (R01776, EC 2.3.1.31). Catalysed by homoserine O-acetyltransferase/O-succinyltransferase: B5J99_04950, B5J99_16305.
- 2-Oxobutanoate <=> (S)-2-Aminobutanoate. (S)-2-Aminobutanoate + 2-Oxoglutarate <=> 2-Oxobutanoate + L-Glutamate (R10991, EC 2.6.1.42). Catalysed by branched-chain amino acid aminotransferase: B5J99_09835.
- (S)-2-Aminobutanoate => gamma-L-Glutamyl-L-2-aminobutyrate. ATP + L-Glutamate + (S)-2-Aminobutanoate <=> ADP + Orthophosphate + gamma-L-Glutamyl-L-2-aminobutyrate (R10993, EC 6.3.2.2). Catalysed by glutamate---cysteine ligase: B5J99_00220.
- O-Succinyl-L-homoserine => L-Homocysteine. O-Succinyl-L-homoserine + Hydrogen sulfide <=> L-Homocysteine + Succinate (R01288, EC 2.5.1.-). Catalysed by O-succinylhomoserine sulfhydrylase: B5J99_02550.
- L-Cysteine <=> Pyruvate. L-Cysteine + H2O <=> Hydrogen sulfide + Pyruvate + Ammonia (R00782, EC 4.4.1.13, 4.4.1.28). Catalysed by cysteine-S-conjugate beta-lyase: B5J99_11450; L-cysteine desulfidase: B5J99_02840.
- 3-Sulfino-L-alanine => 3-Sulfinylpyruvate. 3-Sulfino-L-alanine + 2-Oxoglutarate <=> 3-Sulfinylpyruvate + L-Glutamate (R02619, EC 2.6.1.1). Catalysed by aspartate aminotransferase: B5J99_12520.
- Mercaptopyruvate => Pyruvate. Mercaptopyruvate + Thioredoxin <=> Hydrogen sulfide + Pyruvate + Thioredoxin disulfide (R03105, EC 2.8.1.2). Catalysed by thiosulfate/3-mercaptopyruvate sulfurtransferase: B5J99_11455.
- L-Cysteine <=> Mercaptopyruvate. L-Cysteine + 2-Oxoglutarate <=> Mercaptopyruvate + Glutamate (R00896, EC 2.6.1.1). Catalysed by aspartate aminotransferase: B5J99_12520.
- L-Cysteate <=> 3-Sulfopyruvate. L-Cysteate + 2-Oxoglutarate <=> 3-Sulfopyruvate + L-Glutamate (R02433, EC 2.6.1.1). Catalysed by aspartate aminotransferase: B5J99_12520.
- L-Cysteine <=> D-Cysteine (R00903, EC 5.1.1.10). Catalysed by amino-acid racemase: B5J99_07225.
- L-Cystine => Thiocysteine. L-Cystine + H2O <=> Pyruvate + Ammonia + Thiocysteine (R02408, EC 4.4.1.13). Catalysed by cysteine-S-conjugate beta-lyase: B5J99_11450.
- L-Serine => Dehydroalanine. L-Serine <=> Dehydroalanine + H2O (R00590, EC 4.3.1.17). Catalysed by L-serine dehydratase: B5J99_16390.
- O-Phospho-L-serine <=> 3-Phosphonooxypyruvate. O-Phospho-L-serine + 2-Oxoglutarate <=> 3-Phosphonooxypyruvate + L-Glutamate (R04173, EC 2.6.1.52). Catalysed by phosphoserine aminotransferase: B5J99_10185.
- 3-Phosphonooxypyruvate <=> 3-Phospho-D-glycerate. 3-Phospho-D-glycerate + NAD+ <=> 3-Phosphonooxypyruvate + NADH + H+ (R01513, EC 1.1.1.95). Catalysed by D-3-phosphoglycerate dehydrogenase / 2-oxoglutarate reductase: B5J99_10190.
- O-Phospho-L-serine => L-Cysteine. O-Phospho-L-serine + Hydrogen sulfide <=> L-Cysteine + Orthophosphate (R07274, EC 2.5.1.47). Catalysed by cysteine synthase: B5J99_02375, B5J99_10105.
- L-Methionine S-oxide => L-Methionine. L-Methionine + Thioredoxin disulfide + H2O <=> L-Methionine S-oxide + Thioredoxin (R02025, EC 1.8.4.14). Catalysed by L-methionine (R)-S-oxide reductase: B5J99_11675.
- (2R)-3-Sulfolactate <=> 3-Sulfopyruvate. (2R)-3-Sulfolactate + NAD+ <=> 3-Sulfopyruvate + NADH + H+ (R07136, EC 1.1.1.37). Catalysed by malate dehydrogenase: B5J99_17510.

Modules complete in this genome
- Cysteine biosynthesis, serine => cysteine (M00021)
